# Redox homeostasis > glutathione-based redox regulation > glutathione biosynthesis > glutathione synthetase (GS)

Organism: Quercus lobata
Source: MapMan bin assignment (PLAZA 5.0)

Genes assigned to this bin (1):
- QL03p004251

Identifier: 10.3.1.2
Parent bin: Redox homeostasis > glutathione-based redox regulation > glutathione biosynthesis
